Glycine biosynthesis in Natrinema hispanicum

Class: Amino-acid biosynthesis. Proteins placed by automatic annotation (unreviewed entries).

Sub-pathway: glycine from L-serine
Step 1 of 1: glycine hydroxymethyltransferase (EC 2.1.2.1). Genes: glyA (SAMN04488694_101308, A0A1H9YZZ5)
  (6R)-5,10-methylene-5,6,7,8-tetrahydrofolate + glycine + H2O = (6S)-5,6,7,8-tetrahydrofolate + L-serine [RHEA:15481]
